Pathway: Carotenoid biosynthesis - Gemmata sp. SH-PL17
KEGG pathway ges00906
Organism: Gemmata sp. SH-PL17 (Prokaryotes > Bacteria > Planctomycetota > Gemmata)
The steps and any description are KEGG's general ones. This genome's genes are matched to them by orthology.
Class: Metabolism > Metabolism of terpenoids and polyketides

Lycopene biosynthesis, geranylgeranyl-PP => lycopene (module M00097, complete in this genome)
1. Geranylgeranyl diphosphate => Prephytoene diphosphate. 2 Geranylgeranyl diphosphate <=> Diphosphate + Prephytoene diphosphate (R02065, EC 2.5.1.32). Catalysed by 15-cis-phytoene synthase: crtB_1 (VT84_01710).
2. Prephytoene diphosphate => 15-cis-Phytoene. Prephytoene diphosphate <=> Diphosphate + 15-cis-Phytoene (R04218, EC 2.5.1.32). Catalysed by 15-cis-phytoene synthase: crtB_1.
3. 15-cis-Phytoene => 15,9'-dicis-Phytofluene. Reaction R09653. No gene is listed for this step.
4. 15,9'-dicis-Phytofluene => 9,15,9'-tricis-zeta-Carotene. Reaction R09654. No gene is listed for this step.
5. 9,15,9'-tricis-zeta-Carotene => 9,9'-dicis-zeta-Carotene. Reaction R09655. No gene is listed for this step.
6. 9,9'-dicis-zeta-Carotene => 7,9,9'-tricis-Neurosporene. Reaction R09656. No gene is listed for this step.
7. 7,9,9'-tricis-Neurosporene => 7,9,7',9'-tetracis-Lycopene. Reaction R09658. No gene is listed for this step.
8. 7,9,7',9'-tetracis-Lycopene => Lycopene. Reaction R07512. No gene is listed for this step.
9. From the product of step 2: 15-cis-Phytoene => all-trans-Phytofluene. 15-cis-Phytoene + Acceptor <=> all-trans-Phytofluene + Reduced acceptor (R09692, EC 1.3.99.28, 1.3.99.29, 1.3.99.31). Catalysed by phytoene desaturase: carC (VT84_20050).
10. all-trans-Phytofluene => all-trans-zeta-Carotene. all-trans-Phytofluene + Acceptor <=> all-trans-zeta-Carotene + Reduced acceptor (R04787, EC 1.3.99.28, 1.3.99.29, 1.3.99.31). Catalysed by phytoene desaturase: carC.
11. all-trans-zeta-Carotene => all-trans-Neurosporene. all-trans-zeta-Carotene + Reduced acceptor + Oxygen <=> all-trans-Neurosporene + 2 H2O + Acceptor (R04798, EC 1.3.99.26, 1.3.99.28, 1.3.99.31). Catalysed by phytoene desaturase: carC.
12. all-trans-Neurosporene => Lycopene. all-trans-Neurosporene + Reduced acceptor + Oxygen <=> Lycopene + Acceptor + 2 H2O (R04800, EC 1.3.99.26, 1.3.99.31). Catalysed by phytoene desaturase: carC.

Zeaxanthin biosynthesis, lycopene => beta-carotene => zeaxanthin (module M01045, partly present)
1. Lycopene => gamma-Carotene. Reaction R05341. No gene is listed for this step.
2. gamma-Carotene => beta-Carotene. Reaction R03824. No gene is listed for this step.
3. beta-Carotene => beta-Cryptoxanthin. beta-Carotene + 2 Reduced ferredoxin + H+ + Oxygen <=> beta-Cryptoxanthin + 2 Oxidized ferredoxin + H2O (R07558, EC 1.14.13.-). Catalysed by beta-carotene hydroxylase: VT84_06875.
4. beta-Cryptoxanthin => Zeaxanthin. beta-Cryptoxanthin + 2 Reduced ferredoxin + H+ + Oxygen <=> Zeaxanthin + 2 Oxidized ferredoxin + H2O (R07559, EC 1.14.13.-). Catalysed by beta-carotene hydroxylase: VT84_06875.

Further reactions
  4,4'-Diaponeurosporen-4-al => 4,4'-Diaponeurosporenic acid. 4,4'-Diaponeurosporen-4-al + Reduced acceptor + Oxygen <=> 4,4'-Diaponeurosporenic acid + Acceptor + H2O (R09728, EC 1.2.99.-). Catalysed by diapolycopene oxygenase: carA2 (VT84_20055).
  Prephytoene diphosphate => 15-cis-Phytoene. Prephytoene diphosphate <=> all-trans-Phytoene + Diphosphate (R07270, EC 2.5.1.32). Catalysed by 15-cis-phytoene synthase: crtB_1.
  4,4'-Diaponeurosporene => 4,4'-Diaponeurosporenic acid. 4,4'-Diaponeurosporene + 3 Reduced acceptor + 3 Oxygen <=> 4,4'-Diaponeurosporenic acid + 3 Acceptor + 4 H2O (R07654). Catalysed by diapolycopene oxygenase: carA2.
  4,4'-Diapolycopene => 4,4'-Diapolycopenedial. 4,4'-Diapolycopene + 4 Reduced acceptor + 4 Oxygen <=> 4,4'-Diapolycopenedial + 4 Acceptor + 6 H2O (R09671, EC 1.14.99.44). Catalysed by diapolycopene oxygenase: carA2.
  (2'S)-Deoxymyxol 2'-alpha-L-fucoside <=> (3R,2'S)-Myxol 2'-alpha-L-fucoside (R07556, EC 1.14.13.-). Catalysed by beta-carotene hydroxylase: VT84_06875.
  (2'S)-Deoxymyxol 2'-(2,4-di-O-methyl-alpha-L-fucoside) <=> (3R,2'S)-Myxol 2'-(2,4-di-O-methyl-alpha-L-fucoside) (R07554, EC 1.14.13.-). Catalysed by beta-carotene hydroxylase: VT84_06875.
  Echinenone => 3'-Hydroxyechinenone. Echinenone + 2 Reduced ferredoxin + H+ + Oxygen <=> 3'-Hydroxyechinenone + 2 Oxidized ferredoxin + H2O (R07561, EC 1.14.13.-). Catalysed by beta-carotene hydroxylase: VT84_06875.
  Zeaxanthin => Zeaxanthin diglucoside. Zeaxanthin + 2 UDP-glucose <=> Zeaxanthin diglucoside + 2 UDP (R07574, EC 2.4.1.276). Catalysed by zeaxanthin glucosyltransferase: crtX (VT84_05345).

Modules complete in this genome
  Lycopene biosynthesis, geranylgeranyl-PP => lycopene (M00097)
